Protein modification > phosphorylation > protein kinase (NEK)
Ananas comosus, MapMan bin assignment (PLAZA 5.0)

Identifier: 18.4.14
Parent bin: Protein modification > phosphorylation

Genes assigned to this bin (4):
Aco000786 LOC109715521 Aco005210 Aco018264
